Enzyme classification > EC_1 oxidoreductases
Glycine max, MapMan bin assignment (PLAZA 5.0)

Identifier: 50.1
Parent bin: Enzyme classification
Child terms with annotated genes: Enzyme classification > EC_1 oxidoreductases > EC_1.1 oxidoreductase acting on CH-OH group of donor (157); Enzyme classification > EC_1 oxidoreductases > EC_1.10 oxidoreductase acting on diphenol or related substance as donor (75); Enzyme classification > EC_1 oxidoreductases > EC_1.13 oxidoreductase acting on single donor with incorporation of molecular oxygen (oxygenase) (37); Enzyme classification > EC_1 oxidoreductases > EC_1.14 oxidoreductase acting on paired donor with incorporation or reduction of molecular oxygen (402); Enzyme classification > EC_1 oxidoreductases > EC_1.16 oxidoreductase oxidizing metal ion (1); Enzyme classification > EC_1 oxidoreductases > EC_1.17 oxidoreductase acting on CH or CH2 group (3); Enzyme classification > EC_1 oxidoreductases > EC_1.18 oxidoreductase acting on iron-sulfur protein as donor (2); Enzyme classification > EC_1 oxidoreductases > EC_1.2 oxidoreductase acting on aldehyde or oxo group of donor (12); Enzyme classification > EC_1 oxidoreductases > EC_1.3 oxidoreductase acting on CH-CH group of donor (54); Enzyme classification > EC_1 oxidoreductases > EC_1.4 oxidoreductase acting on CH-NH2 group of donor (6); Enzyme classification > EC_1 oxidoreductases > EC_1.6 oxidoreductase acting on NADH or NADPH (2); Enzyme classification > EC_1 oxidoreductases > EC_1.7 oxidoreductase acting on other nitrogenous compound as donor (1); Enzyme classification > EC_1 oxidoreductases > EC_1.8 oxidoreductase acting on sulfur group of donor (1)

Enzyme classification > EC_1 oxidoreductases > EC_1.1 oxidoreductase acting on CH-OH group of donor (157):
AKR1, CAD1, CHR2, CHR3, CHR4, CHR5, CHR6, Glyma.03G248700, Glyma.04G181400, Glyma.05G114350, Glyma.05G114400, Glyma.05G122000, Glyma.05G141300, Glyma.07G015732, Glyma.07G136400, Glyma.07G190000, Glyma.08G160500, Glyma.08G275750, Glyma.08G276100, Glyma.09G201100, Glyma.09G262500, Glyma.12G059450, Glyma.12G159100, Glyma.13G006000, Glyma.14G005700,
Glyma.15G132700, Glyma.15G133100, Glyma.15G133200, Glyma.16G096300, Glyma.19G005100, Glyma.19G098801, IDH, LOC100306108, LOC100527070, LOC100527615, LOC100775353, LOC100775806, LOC100775893, LOC100776134, LOC100776438, LOC100777594, LOC100778451, LOC100778568, LOC100779078, LOC100779140, LOC100779395, LOC100779689, LOC100779962, LOC100779987, LOC100780114,
LOC100780461, LOC100780806, LOC100781004, LOC100781137, LOC100781684, LOC100781731, LOC100782093, LOC100782292, LOC100782631, LOC100782678, LOC100782977, LOC100784139, LOC100784239, LOC100784676, LOC100785449, LOC100786103, LOC100786456, LOC100786497, LOC100786800, LOC100787037, LOC100787800, LOC100788228, LOC100788233, LOC100788544, LOC100788951,
LOC100789478, LOC100789626, LOC100790340, LOC100790761, LOC100791265, LOC100792657, LOC100792747, LOC100793649, LOC100794074, LOC100795540, LOC100795575, LOC100796276, LOC100796809, LOC100797188, LOC100797739, LOC100798419, LOC100798486, LOC100798509, LOC100799534, LOC100799650, LOC100799703, LOC100799990, LOC100800519, LOC100800947, LOC100801058,
LOC100801089, LOC100801160, LOC100801325, LOC100801677, LOC100801791, LOC100802131, LOC100802323, LOC100802560, LOC100803041, LOC100803079, LOC100803877, LOC100803880, LOC100804607, LOC100804943, LOC100804946, LOC100806165, LOC100806995, LOC100807079, LOC100807459, LOC100807617, LOC100807798, LOC100807998, LOC100808827, LOC100809071, LOC100809492,
LOC100810481, LOC100810870, LOC100811019, LOC100811138, LOC100811411, LOC100811558, LOC100812087, LOC100812491, LOC100813175, LOC100813706, LOC100813783, LOC100814467, LOC100816064, LOC100816392, LOC100816688, LOC100816810, LOC100816901, LOC100817405, LOC100819151, LOC100819646, LOC100820588, LOC102662170, LOC102663482, LOC102665058, LOC102670317,
LOC106794151, LOC106797124, LOC111064653, LOC121172669, LOC121173714, LOC732592, LOC732593

Enzyme classification > EC_1 oxidoreductases > EC_1.10 oxidoreductase acting on diphenol or related substance as donor (75):
LOC100793934, LOC100818914, LOC100815570, LOC100799744, LOC100789406, LOC100782355, LOC100803876, LOC100812862, LOC100776222, LOC100779180, Glyma.08G359233, LOC100810923, LOC100814128, LOC100797670, LOC100776011, LOC100775285, LOC100793354, Glyma.20G192900, LOC100796699, LOC100788301, LOC100814392, LOC100792148, AO, LOC100817468, LOC547704,
LOC100786719, LOC100815453, Glyma.09G132400, B13-1-1, LOC100798971, LOC100785427, Glyma.18G131900, Glyma.07G146000, Glyma.05G082700, LOC100799343, LOC100806093, LOC100798339, Glyma.18G193300, Glyma.08G359167, LOC100812197, LOC100819758, LOC100797749, LOC100810636, LOC100791301, LOC100820452, Glyma.20G051602, LOC100810107, LOC100814779, LOC100811543, LOC100814926,
LOC100775325, LOC102666289, LOC100798427, LOC100808948, LOC100796956, LOC100808617, LOC121172710, LOC100808812, LOC100783077, LOC100788550, LOC100812879, Glyma.10G197300, LOC100815672, LOC100812416, Glyma.02G274750, LOC100775521, Glyma.02G076300, Glyma.06G284300, Glyma.18G193200, LOC100788318, LOC100809971, LOC100782413, LOC100810503, LOC100796454, LOC100812336

Enzyme classification > EC_1 oxidoreductases > EC_1.13 oxidoreductase acting on single donor with incorporation of molecular oxygen (oxygenase) (37):
Glyma.04G105500, Glyma.07G007102, Glyma.08G189400, Glyma.12G236650, Glyma.12G236700, Glyma.13G347600, Glyma.14G173500, Glyma.16G096200, LOC100781402, LOC100782558, LOC100785480, LOC100789019, LOC100793997, LOC100797946, LOC100800269, LOC100800451, LOC100802459, LOC100802685, LOC100802887, LOC100803358, LOC100810270, LOC100814399, LOC100815477, LOC100815550, LOC100816880,
LOC102669992, LOC106798389, LOC547694, LOC547835, LOX10, LOX2, LOX3, LOX7, LOX9, LOXB1, VLXB, VLXC

Enzyme classification > EC_1 oxidoreductases > EC_1.14 oxidoreductase acting on paired donor with incorporation or reduction of molecular oxygen (402):
C4H1, CYP71A10, CYP71A9, CYP71D10, CYP72A67, CYP72A69, CYP76O2, CYP78A10, CYP82A2, CYP82A3, CYP82C1, CYP83D1, CYP83E8, CYP93E1, CYP94D24, F6H1, F6H2, F6H3, GA2OX1, GA2OX2, GA2OX4, Glyma.01G105200, Glyma.01G190402, Glyma.01G216966, Glyma.01G217000,
Glyma.01G226502, Glyma.02G125000, Glyma.02G268500, Glyma.03G030100, Glyma.03G030333, Glyma.03G031133, Glyma.03G104200, Glyma.04G030100, Glyma.04G035400, Glyma.04G224800, Glyma.04G224850, Glyma.05G042500, Glyma.05G051900, Glyma.05G063300, Glyma.05G094600, Glyma.05G152600, Glyma.06G008400, Glyma.06G128200, Glyma.07G083366, Glyma.07G089900, Glyma.07G135000, Glyma.07G159800, Glyma.08G015600, Glyma.08G169201, Glyma.08G169600,
Glyma.08G169701, Glyma.08G208367, Glyma.08G307000, Glyma.09G142500, Glyma.09G142800, Glyma.09G186000, Glyma.09G186100, Glyma.09G186200, Glyma.09G186500, Glyma.09G267301, Glyma.10G116200, Glyma.10G275550, Glyma.11G051850, Glyma.11G059950, Glyma.11G060000, Glyma.13G261800, Glyma.13G263900, Glyma.14G015001, Glyma.14G027651, Glyma.15G243400, Glyma.15G244250, Glyma.15G248401, Glyma.16G168900, Glyma.16G194700, Glyma.16G197550,
Glyma.17G125200, Glyma.18G052200, Glyma.18G184551, Glyma.18G184600, Glyma.18G201900, Glyma.19G004300, Glyma.19G014800, Glyma.20G006900, Glyma.20G007202, Glyma.20G011000, Glyma.20G014801, Glyma.20G041700, Glyma.20G159600, IFS1, IFS2, LOC100170674, LOC100775195, LOC100775440, LOC100775581, LOC100775942, LOC100776216, LOC100776660, LOC100776770, LOC100777197, LOC100777264,
LOC100777564, LOC100777623, LOC100777744, LOC100777753, LOC100777769, LOC100777788, LOC100778017, LOC100778040, LOC100778056, LOC100778139, LOC100778255, LOC100778293, LOC100778572, LOC100778750, LOC100778953, LOC100778988, LOC100779065, LOC100779080, LOC100779120, LOC100779366, LOC100779590, LOC100779789, LOC100779851, LOC100779934, LOC100780243,
LOC100780475, LOC100780543, LOC100780605, LOC100780625, LOC100780780, LOC100780951, LOC100781020, LOC100781072, LOC100781078, LOC100781130, LOC100781617, LOC100781624, LOC100781675, LOC100781709, LOC100781782, LOC100781909, LOC100781923, LOC100781946, LOC100782181, LOC100782454, LOC100782715, LOC100782741, LOC100782766, LOC100782866, LOC100782970,
LOC100782971, LOC100782998, LOC100783009, LOC100783085, LOC100783249, LOC100783298, LOC100783384, LOC100783602, LOC100784128, LOC100784444, LOC100784518, LOC100784757, LOC100785175, LOC100785241, LOC100785254, LOC100785284, LOC100785423, LOC100785621, LOC100785623, LOC100785686, LOC100785715, LOC100785815, LOC100786017, LOC100786176, LOC100786255,
LOC100786425, LOC100786574, LOC100786887, LOC100786964, LOC100787281, LOC100787331, LOC100787378, LOC100787489, LOC100787507, LOC100787630, LOC100787727, LOC100787893, LOC100787979, LOC100788264, LOC100788826, LOC100788874, LOC100788914, LOC100789049, LOC100789278, LOC100789281, LOC100789430, LOC100789929, LOC100789941, LOC100790001, LOC100790065,
LOC100790198, LOC100790209, LOC100790231, LOC100790293, LOC100790408, LOC100790445, LOC100790480, LOC100790509, LOC100790675, LOC100790757, LOC100790902, LOC100790979, LOC100791088, LOC100791312, LOC100791502, LOC100791509, LOC100791737, LOC100791791, LOC100792017, LOC100792037, LOC100792065, LOC100792128, LOC100792172, LOC100792296, LOC100792360,
LOC100792382, LOC100792480, LOC100792753, LOC100793075, LOC100793145, LOC100793336, LOC100793950, LOC100794065, LOC100794125, LOC100794503, LOC100794532, LOC100794607, LOC100794610, LOC100794707, LOC100795308, LOC100795528, LOC100795683, LOC100796085, LOC100796100, LOC100796116, LOC100797371, LOC100797504, LOC100797528, LOC100797602, LOC100798287,
LOC100798291, LOC100798388, LOC100798911, LOC100798918, LOC100799195, LOC100799221, LOC100799432, LOC100799715, LOC100799906, LOC100800236, LOC100800554, LOC100800810, LOC100801007, LOC100801225, LOC100801312, LOC100801693, LOC100801855, LOC100801936, LOC100802165, LOC100802193, LOC100802232, LOC100802304, LOC100802501, LOC100802619, LOC100802882,
LOC100803017, LOC100803384, LOC100803409, LOC100803451, LOC100803766, LOC100803922, LOC100804153, LOC100804301, LOC100804462, LOC100804509, LOC100805047, LOC100805244, LOC100805270, LOC100805576, LOC100805640, LOC100805772, LOC100806039, LOC100806252, LOC100806378, LOC100806470, LOC100806672, LOC100806682, LOC100806800, LOC100806921, LOC100806940,
LOC100807166, LOC100807298, LOC100807367, LOC100807699, LOC100807726, LOC100807982, LOC100808372, LOC100808392, LOC100808610, LOC100808690, LOC100808862, LOC100808901, LOC100808915, LOC100809329, LOC100809461, LOC100809483, LOC100809526, LOC100809563, LOC100809662, LOC100809768, LOC100809902, LOC100809929, LOC100809985, LOC100810137, LOC100810187,
LOC100810391, LOC100810518, LOC100810526, LOC100810666, LOC100810679, LOC100810764, LOC100811042, LOC100811993, LOC100812089, LOC100812108, LOC100812283, LOC100812320, LOC100812443, LOC100812567, LOC100813145, LOC100813159, LOC100813357, LOC100814157, LOC100814172, LOC100814471, LOC100815292, LOC100815640, LOC100815823, LOC100815890, LOC100815921,
LOC100816275, LOC100816377, LOC100816546, LOC100816981, LOC100816983, LOC100817012, LOC100817152, LOC100817159, LOC100817439, LOC100817669, LOC100817944, LOC100818000, LOC100818199, LOC100818482, LOC100818508, LOC100818520, LOC100818732, LOC100819183, LOC100819244, LOC100819247, LOC100819653, LOC100820310, LOC100820497, LOC102659434, LOC102659647,
LOC102659833, LOC102660230, LOC102661081, LOC102663998, LOC102665189, LOC102667868, LOC102667924, LOC102669426, LOC102670080, LOC106794123, LOC106794180, LOC106794901, LOC106795437, LOC106796618, LOC106796737, LOC106797192, LOC106797238, LOC106799309, LOC106799769, LOC113000140, LOC113000753, LOC113001148, LOC121172598, LOC121173309, SAN1A,
SAN1B, W1

Enzyme classification > EC_1 oxidoreductases > EC_1.16 oxidoreductase oxidizing metal ion (1):
- Glyma.02G230432

Enzyme classification > EC_1 oxidoreductases > EC_1.17 oxidoreductase acting on CH or CH2 group (3):
LOC100796009 LOC100797606 LOC100794313

Enzyme classification > EC_1 oxidoreductases > EC_1.18 oxidoreductase acting on iron-sulfur protein as donor (2):
- LOC100789291 (ferredoxin--NADP reductase, root isozyme, chloroplastic-like)
- LOC100807968 (ferredoxin--NADP reductase, root isozyme, chloroplastic-like)

Enzyme classification > EC_1 oxidoreductases > EC_1.2 oxidoreductase acting on aldehyde or oxo group of donor (12):
- ALDH3F1 (aldehyde dehydrogenase family 3 member F1)
- ALDH3F2 (aldehyde dehydrogenase family 3 member F2)
- ALDH3H1 (aldehyde dehydrogenase family 3 member H1)
- ALDH3H2 (aldehyde dehydrogenase family 3 member H2)
- ALDH3H3 (aldehyde dehydrogenase family 3 member H3)
- ALDH3H4 (aldehyde dehydrogenase family 3 member H4)
- ALDH3I1 (aldehyde dehydrogenase family 3 member I1)
- ALDH3J1 (aldehyde dehydrogenase family 3 member J1)
- ALDH3J2 (aldehyde dehydrogenase family 3 member J2)
- ALDH3J3 (aldehyde dehydrogenase family 3 member J3)
- ALDH3J4 (aldehyde dehydrogenase family 3 member J4)
- Glyma.01G038002

Enzyme classification > EC_1 oxidoreductases > EC_1.3 oxidoreductase acting on CH-CH group of donor (54):
- Glyma.01G009500
- Glyma.02G007166
- Glyma.03G098900
- Glyma.04G184800
- Glyma.08G363900
- Glyma.10G065702
- Glyma.10G287900
- Glyma.11G116900
- Glyma.17G144051
- Glyma.17G209900
- Glyma.20G101300
- HEMG (protoporphyrinogen IX oxidase)
- IFR1 (isoflavone reductase homolog 1)
- IFR2 (isoflavone reductase homolog 2)
- LOC100775275 (eugenol synthase 1)
- LOC100775382 (isoflavone reductase homolog)
- LOC100777115 (isoeugenol synthase 1)
- LOC100780246 (NmrA-like family domain-containing protein)
- LOC100780465 (isoflavone reductase homolog)
- LOC100786578 (pinoresinol reductase 1-like)
- LOC100790284 (putative 12-oxophytodienoate reductase 11)
- LOC100791274 (2-methylene-furan-3-one reductase)
- LOC100791440 (putative 12-oxophytodienoate reductase 11)
- LOC100792857 (2-methylene-furan-3-one reductase)
- LOC100792881 (NADP-dependent alkenal double bond reductase P1-like)
- LOC100793405 (2-alkenal reductase (NADP(+)-dependent))
- LOC100793768 (quinone oxidoreductase 1)
- LOC100793908 (2-methylene-furan-3-one reductase)
- LOC100794711 (phenylcoumaran benzylic ether reductase TP7)
- LOC100794787 (phenylcoumaran benzylic ether reductase TP7)
- LOC100795239 (eugenol synthase 1)
- LOC100796299 (isoflavone reductase-like protein)
- LOC100797559 (prostaglandin reductase-3)
- LOC100797662 (putative 12-oxophytodienoate reductase 11-like)
- LOC100797930 (steroid 5-alpha-reductase DET2-like)
- LOC100798454 (very-long-chain enoyl-CoA reductase)
- LOC100801581 (prostaglandin reductase-3)
- LOC100803381 (12-oxophytodienoate reductase 2)
- LOC100808819 (2-alkenal reductase (NADP(+)-dependent))
- LOC100809668 (NADP-dependent alkenal double bond reductase P2-like)
- LOC100810271 (putative 12-oxophytodienoate reductase 11)
- LOC100811155 (2-alkenal reductase (NADP(+)-dependent))
- LOC100811802 (2-alkenal reductase (NADP(+)-dependent))
- LOC100812337 (2-alkenal reductase (NADP(+)-dependent))
- LOC100813308 (phenylcoumaran benzylic ether reductase Betv6)
- LOC100813407 (2-alkenal reductase (NADP(+)-dependent))
- LOC100813682 (quinone oxidoreductase PIG3-like)
- LOC100815246 (quinone oxidoreductase-like protein 2 homolog)
- LOC100816003 (putative 12-oxophytodienoate reductase 11-like)
- LOC100817700 (quinone oxidoreductase-like protein 2 homolog)
- LOC100818208 (12-oxophytodienoate reductase 2)
- LOC100820414 (phenylcoumaran benzylic ether reductase Pyrc5)
- LOC102666324 (2-alkenal reductase (NADP(+)-dependent))
- LOC106799210 (12-oxophytodienoate reductase 2)

Enzyme classification > EC_1 oxidoreductases > EC_1.4 oxidoreductase acting on CH-NH2 group of donor (6):
LOC100778802, LOC100783091, LOC100795497, LOC100798722, LOC100817454, PAO1

Enzyme classification > EC_1 oxidoreductases > EC_1.6 oxidoreductase acting on NADH or NADPH (2):
LOC100781191 LOC100819222

Enzyme classification > EC_1 oxidoreductases > EC_1.7 oxidoreductase acting on other nitrogenous compound as donor (1):
- LOC100779081 (inducible nitrate reductase [NADH] 1)

Enzyme classification > EC_1 oxidoreductases > EC_1.8 oxidoreductase acting on sulfur group of donor (1):
- Glyma.20G019100
